Lipopolysaccharide biosynthesis in Sedimentitalea arenosa

Class: Bacterial outer membrane biogenesis. Proteins placed by automatic annotation (unreviewed entries).

Member: 3-deoxy-8-phosphooctulonate synthase (EC 2.5.1.55). Genes: kdsA (JF290_07355, A0A8J7IPQ2)
  D-arabinose 5-phosphate + phosphoenolpyruvate + H2O = 3-deoxy-alpha-D-manno-2-octulosonate-8-phosphate + phosphate [RHEA:14053]
